Pantothenate and CoA biosynthesis - Pengzhenrongella sicca
KEGG pathway psic00770
Organism: Pengzhenrongella sicca (Prokaryotes > Bacteria > Actinomycetota > Pengzhenrongella)
Projected from a reference pathway through KEGG orthologs, so not all of it need apply to this organism.
Class: Metabolism > Metabolism of cofactors and vitamins

Pantothenate biosynthesis, valine/L-aspartate => pantothenate (module M00119, complete in this genome):
1) L-Valine <=> 3-Methyl-2-oxobutanoic acid. L-Valine + 2-Oxoglutarate <=> 3-Methyl-2-oxobutanoic acid + L-Glutamate (R01214, EC 2.6.1.42). Catalysed by branched-chain amino acid aminotransferase: J4E96_11650, J4E96_15210.
2) 3-Methyl-2-oxobutanoic acid => 2-Dehydropantoate. 5,10-Methylenetetrahydrofolate + 3-Methyl-2-oxobutanoic acid + H2O <=> Tetrahydrofolate + 2-Dehydropantoate (R01226, EC 2.1.2.11). Catalysed by 3-methyl-2-oxobutanoate hydroxymethyltransferase: panB (J4E96_13655).
3) 2-Dehydropantoate <=> (R)-Pantoate. (R)-Pantoate + NADP+ <=> 2-Dehydropantoate + NADPH + H+ (R02472, EC 1.1.1.169). Catalysed by 2-dehydropantoate 2-reductase: J4E96_07970.
4) New starting compound: L-Aspartate => beta-Alanine. L-Aspartate <=> beta-Alanine + CO2 (R00489, EC 4.1.1.11). Catalysed by aspartate 1-decarboxylase: J4E96_01745.
5) (R)-Pantoate + beta-Alanine => Pantothenate. ATP + (R)-Pantoate + beta-Alanine <=> AMP + Diphosphate + Pantothenate (R02473, EC 6.3.2.1). Catalysed by pantoate--beta-alanine ligase: J4E96_01740.

Coenzyme A biosynthesis, pantothenate => CoA (module M00120, complete in this genome):
1) Pantothenate => D-4'-Phosphopantothenate. ATP + Pantothenate <=> ADP + D-4'-Phosphopantothenate (R03018, EC 2.7.1.33). Catalysed by type I pantothenate kinase: J4E96_02400.
2) D-4'-Phosphopantothenate => (R)-4'-Phosphopantothenoyl-L-cysteine. CTP + D-4'-Phosphopantothenate + L-Cysteine <=> CMP + Diphosphate + (R)-4'-Phosphopantothenoyl-L-cysteine (R04231, EC 6.3.2.5). Catalysed by phosphopantothenoylcysteine decarboxylase / phosphopantothenate---cysteine ligase: coaBC (J4E96_10300).
3) (R)-4'-Phosphopantothenoyl-L-cysteine => Pantetheine 4'-phosphate. (R)-4'-Phosphopantothenoyl-L-cysteine <=> Pantetheine 4'-phosphate + CO2 (R03269, EC 4.1.1.36). Catalysed by phosphopantothenoylcysteine decarboxylase / phosphopantothenate---cysteine ligase: coaBC.
4) Pantetheine 4'-phosphate <=> Dephospho-CoA. ATP + Pantetheine 4'-phosphate <=> Diphosphate + Dephospho-CoA (R03035, EC 2.7.7.3). Catalysed by pantetheine-phosphate adenylyltransferase: coaD (J4E96_15010).
5) Dephospho-CoA => CoA. ATP + Dephospho-CoA <=> ADP + CoA (R00130, EC 2.7.1.24). Catalysed by dephospho-CoA kinase: J4E96_09465.

Further reactions:
  CoA + Apo-[acyl-carrier protein] => Acyl-carrier protein + Adenosine 3',5'-bisphosphate. CoA + Apo-[acyl-carrier protein] <=> Adenosine 3',5'-bisphosphate + Acyl-carrier protein (R01625, EC 2.7.8.7, 2.7.8.-). Catalysed by holo-[acyl-carrier protein] synthase: J4E96_02410; 4'-phosphopantetheinyl transferase: J4E96_09655.
  Pyruvate => (S)-2-Acetolactate. (S)-2-Acetolactate + CO2 <=> 2 Pyruvate (R00226, EC 2.2.1.6). Catalysed by acetolactate synthase I/II/III large subunit: J4E96_15235; acetolactate synthase I/III small subunit: ilvN (J4E96_15230).
  (S)-2-Acetolactate => (R)-2,3-Dihydroxy-3-methylbutanoate. (R)-2,3-Dihydroxy-3-methylbutanoate + NADP+ <=> (S)-2-Acetolactate + NADPH + H+ (R04439, EC 1.1.1.86). Catalysed by ketol-acid reductoisomerase: ilvC (J4E96_15225).
  (R)-2,3-Dihydroxy-3-methylbutanoate => 3-Methyl-2-oxobutanoic acid. (R)-2,3-Dihydroxy-3-methylbutanoate <=> 3-Methyl-2-oxobutanoic acid + H2O (R04441, EC 4.2.1.9). Catalysed by dihydroxy-acid dehydratase: ilvD (J4E96_15255).
  5,6-Dihydrouracil => 3-Ureidopropionate. 5,6-Dihydrouracil + H2O <=> 3-Ureidopropionate (R02269, EC 3.5.2.2). Catalysed by dihydropyrimidinase: hydA (J4E96_05955).
  3-Ureidopropionate => beta-Alanine. 3-Ureidopropionate + H2O <=> beta-Alanine + CO2 + Ammonia (R00905, EC 3.5.1.6). Catalysed by beta-ureidopropionase: J4E96_05950.
  Pantetheine => Pantetheine 4'-phosphate. ATP + Pantetheine <=> ADP + Pantetheine 4'-phosphate (R02971, EC 2.7.1.33). Catalysed by type I pantothenate kinase: J4E96_02400.
  N-((R)-Pantothenoyl)-L-cysteine => (R)-4'-Phosphopantothenoyl-L-cysteine. ATP + N-((R)-Pantothenoyl)-L-cysteine <=> ADP + (R)-4'-Phosphopantothenoyl-L-cysteine (R04391, EC 2.7.1.33). Catalysed by type I pantothenate kinase: J4E96_02400.

Modules complete in this genome:
  Valine/isoleucine biosynthesis, pyruvate => valine / 2-oxobutanoate => isoleucine (M00019)
  Pantothenate biosynthesis, valine/L-aspartate => pantothenate (M00119)
  Coenzyme A biosynthesis, pantothenate => CoA (M00120)
